Vesicle trafficking > post-Golgi trafficking > vesicle tethering > Golgin-mediated tethering > golgin (GC6)
Amborella trichopoda, MapMan bin assignment (PLAZA 5.0)

Identifier: 22.3.4.10.7
Parent bin: Vesicle trafficking > post-Golgi trafficking > vesicle tethering > Golgin-mediated tethering

Genes assigned to this bin (1):
- ATR0068G094
